D-alanine biosynthesis in Viridibacillus arvi

Class: Amino-acid biosynthesis. Proteins placed by automatic annotation (unreviewed entries).

Sub-pathway: D-alanine from L-alanine
Step 1 of 1: alanine racemase (EC 5.1.1.1). Genes: AMD00_22410 (A0A0M0L8P0)
  L-alanine = D-alanine [RHEA:20249]
